Pathway: Pantothenate and CoA biosynthesis - Loktanella salsilacus
KEGG pathway lsal00770
Organism: Loktanella salsilacus (Prokaryotes > Bacteria > Alphaproteobacteria > Loktanella)
The steps and any description are KEGG's general ones. This genome's genes are matched to them by orthology.
Class: Metabolism > Metabolism of cofactors and vitamins

[Coenzyme A biosynthesis, pantothenate => CoA (module M00120, complete in this genome)]
Step 1: Pantothenate => D-4'-Phosphopantothenate. ATP + Pantothenate <=> ADP + D-4'-Phosphopantothenate (R03018, EC 2.7.1.33). Catalysed by type III pantothenate kinase: KBK07_08905.
Step 2: D-4'-Phosphopantothenate => (R)-4'-Phosphopantothenoyl-L-cysteine. CTP + D-4'-Phosphopantothenate + L-Cysteine <=> CMP + Diphosphate + (R)-4'-Phosphopantothenoyl-L-cysteine (R04231, EC 6.3.2.5). Catalysed by phosphopantothenoylcysteine decarboxylase / phosphopantothenate---cysteine ligase: coaBC (KBK07_01880).
Step 3: (R)-4'-Phosphopantothenoyl-L-cysteine => Pantetheine 4'-phosphate. (R)-4'-Phosphopantothenoyl-L-cysteine <=> Pantetheine 4'-phosphate + CO2 (R03269, EC 4.1.1.36). Catalysed by phosphopantothenoylcysteine decarboxylase / phosphopantothenate---cysteine ligase: coaBC.
Step 4: Pantetheine 4'-phosphate <=> Dephospho-CoA. ATP + Pantetheine 4'-phosphate <=> Diphosphate + Dephospho-CoA (R03035, EC 2.7.7.3). Catalysed by pantetheine-phosphate adenylyltransferase: coaD (KBK07_05745).
Step 5: Dephospho-CoA => CoA. ATP + Dephospho-CoA <=> ADP + CoA (R00130, EC 2.7.1.24). Catalysed by dephospho-CoA kinase: KBK07_15235.

[Pyrimidine degradation, uracil => beta-alanine, thymine => 3-aminoisobutanoate (module M00046, complete in this genome)]
Step 1: Uracil <=> 5,6-Dihydrouracil. 5,6-Dihydrouracil + NAD+ <=> Uracil + NADH + H+ (R00977, EC 1.3.1.1). Catalysed by dihydropyrimidine dehydrogenase (NAD+) subunit PreT: KBK07_15765; dihydropyrimidine dehydrogenase (NAD+) subunit PreA: preA (KBK07_15770).
Step 2: 5,6-Dihydrouracil => 3-Ureidopropionate. 5,6-Dihydrouracil + H2O <=> 3-Ureidopropionate (R02269, EC 3.5.2.2). Catalysed by dihydropyrimidinase: hydA (KBK07_12705), hydA (KBK07_15800).
Step 3: 3-Ureidopropionate => beta-Alanine. 3-Ureidopropionate + H2O <=> beta-Alanine + CO2 + Ammonia (R00905, EC 3.5.1.6). Catalysed by beta-ureidopropionase / N-carbamoyl-L-amino-acid hydrolase: KBK07_15790.
Step 4: New starting compound: Thymine => (R)-5,6-Dihydrothymine. (R)-5,6-Dihydrothymine + NAD+ <=> Thymine + NADH + H+ (R11026, EC 1.3.1.1). Catalysed by dihydropyrimidine dehydrogenase (NAD+) subunit PreT: KBK07_15765; dihydropyrimidine dehydrogenase (NAD+) subunit PreA: preA.
Step 5: (R)-5,6-Dihydrothymine => (R)-3-Ureidoisobutyrate. (R)-5,6-Dihydrothymine + H2O <=> (R)-3-Ureidoisobutyrate (R03055, EC 3.5.2.2). Catalysed by dihydropyrimidinase: hydA.
Step 6: (R)-3-Ureidoisobutyrate => (R)-3-Amino-2-methylpropanoate. (R)-3-Ureidoisobutyrate + H2O <=> (R)-3-Amino-2-methylpropanoate + CO2 + Ammonia (R04666, EC 3.5.1.6). Catalysed by beta-ureidopropionase / N-carbamoyl-L-amino-acid hydrolase: KBK07_15790.

[Pantothenate biosynthesis, valine/L-aspartate => pantothenate (module M00119, partly present)]
Step 1: L-Valine <=> 3-Methyl-2-oxobutanoic acid. L-Valine + 2-Oxoglutarate <=> 3-Methyl-2-oxobutanoic acid + L-Glutamate (R01214, EC 2.6.1.42). Catalysed by branched-chain amino acid aminotransferase: KBK07_01565, KBK07_14825.
Step 2: 3-Methyl-2-oxobutanoic acid => 2-Dehydropantoate. 5,10-Methylenetetrahydrofolate + 3-Methyl-2-oxobutanoic acid + H2O <=> Tetrahydrofolate + 2-Dehydropantoate (R01226, EC 2.1.2.11). Catalysed by 3-methyl-2-oxobutanoate hydroxymethyltransferase: panB (KBK07_01935).
Step 3: 2-Dehydropantoate <=> (R)-Pantoate. Reaction R02472. No gene is listed for this step.
Step 4: New starting compound: L-Aspartate => beta-Alanine. Reaction R00489. No gene is listed for this step.
Step 5: (R)-Pantoate + beta-Alanine => Pantothenate. ATP + (R)-Pantoate + beta-Alanine <=> AMP + Diphosphate + Pantothenate (R02473, EC 6.3.2.1). Catalysed by pantoate--beta-alanine ligase: KBK07_01940.

[Further reactions]
- 3-Aminopropanal => beta-Alanine. 3-Aminopropanal + NAD+ + H2O <=> beta-Alanine + NADH + H+ (R00904, EC 1.2.1.3). Catalysed by aldehyde dehydrogenase (NAD+): KBK07_10185, KBK07_14035, KBK07_14625.
- Pantetheine 4'-phosphate <=> Dephospho-CoA. Dephospho-CoA + H2O <=> Pantetheine 4'-phosphate + AMP (R03036, EC 3.6.1.9). Catalysed by nucleoside triphosphate diphosphatase: mazG (KBK07_07280).
- CoA + Apo-[acyl-carrier protein] => Acyl-carrier protein + Adenosine 3',5'-bisphosphate. CoA + Apo-[acyl-carrier protein] <=> Adenosine 3',5'-bisphosphate + Acyl-carrier protein (R01625, EC 2.7.8.7, 2.7.8.-). Catalysed by holo-[acyl-carrier protein] synthase: KBK07_00655; 4'-phosphopantetheinyl transferase: KBK07_18745.
- Pyruvate => (S)-2-Acetolactate. (S)-2-Acetolactate + CO2 <=> 2 Pyruvate (R00226, EC 2.2.1.6). Catalysed by acetolactate synthase I/II/III large subunit: KBK07_02525, KBK07_08345; acetolactate synthase I/III small subunit: ilvN (KBK07_08350).
- (S)-2-Acetolactate => (R)-2,3-Dihydroxy-3-methylbutanoate. (R)-2,3-Dihydroxy-3-methylbutanoate + NADP+ <=> (S)-2-Acetolactate + NADPH + H+ (R04439, EC 1.1.1.86). Catalysed by ketol-acid reductoisomerase: ilvC (KBK07_10180).
- (R)-2,3-Dihydroxy-3-methylbutanoate => 3-Methyl-2-oxobutanoic acid. (R)-2,3-Dihydroxy-3-methylbutanoate <=> 3-Methyl-2-oxobutanoic acid + H2O (R04441, EC 4.2.1.9). Catalysed by dihydroxy-acid dehydratase: ilvD (KBK07_12065).
- Pantetheine => Pantetheine 4'-phosphate. ATP + Pantetheine <=> ADP + Pantetheine 4'-phosphate (R02971, EC 2.7.1.33). Catalysed by type III pantothenate kinase: KBK07_08905.
- N-((R)-Pantothenoyl)-L-cysteine => (R)-4'-Phosphopantothenoyl-L-cysteine. ATP + N-((R)-Pantothenoyl)-L-cysteine <=> ADP + (R)-4'-Phosphopantothenoyl-L-cysteine (R04391, EC 2.7.1.33). Catalysed by type III pantothenate kinase: KBK07_08905.

[Modules complete in this genome]
- Valine/isoleucine biosynthesis, pyruvate => valine / 2-oxobutanoate => isoleucine (M00019)
- Pyrimidine degradation, uracil => beta-alanine, thymine => 3-aminoisobutanoate (M00046)
- Coenzyme A biosynthesis, pantothenate => CoA (M00120)
